Methionine biosynthesis in Nakamurella multipartita DSM 44233

Genome GCF_000024365.1 (Actinomycetota); 7 of 10 orthologous groups present.

- ThrA, Homoserine dehydrogenase (COG0460; EC 1.1.1.3): NAMU_RS10425 (WP_015747365.1, 439 aa)
  (1) L-homoserine + NAD(+) = L-aspartate 4-semialdehyde + NADH + H(+). (2) L-homoserine + NADP(+) = L-aspartate 4-semialdehyde + NADPH + H(+)
- MetC, Cystathionine gamma-synthase (COG0626; EC 2.5.1.48): NAMU_RS19595 (WP_217180518.1, 365 aa), NAMU_RS21935 (WP_015749529.1, 389 aa)
  O-succinyl-L-homoserine + L-cysteine = L,L-cystathionine + succinate + H(+)
- MET2, Homoserine O-acetyltransferase (COG2021; EC 2.3.1.31): NAMU_RS01850 (WP_245544850.1, 368 aa), NAMU_RS22000 (WP_015749540.1, 369 aa)
  L-homoserine + acetyl-CoA = O-acetyl-L-homoserine + CoA
- MET17, O-acetylhomoserine sulfhydrylase (COG2873; EC 2.5.1.49): NAMU_RS22005 (WP_015749541.1, 437 aa)
  O-acetyl-L-homoserine + methanethiol = L-methionine + acetate + H(+)
- MetH1, Methionine synthase I (cobalamin-dependent), methyltransferase domain (COG0646; EC 2.1.1.13): NAMU_RS13760 (WP_041368933.1, 1186 aa)
  (6S)-5-methyl-5,6,7,8-tetrahydrofolate + L-homocysteine = (6S)-5,6,7,8-tetrahydrofolate + L-methionine
- MetH2, Methionine synthase I, cobalamin-binding domain (COG1410; EC 2.1.1.13): NAMU_RS13760 (WP_041368933.1, 1186 aa)
  (6S)-5-methyl-5,6,7,8-tetrahydrofolate + L-homocysteine = (6S)-5,6,7,8-tetrahydrofolate + L-methionine
- MetK, S-adenosylmethionine synthetase (COG0192; EC 2.5.1.6): NAMU_RS20630 (WP_015749273.1, 397 aa)
  L-methionine + ATP + H2O = S-adenosyl-L-methionine + phosphate + diphosphate
Not found in this genome: MetA (COG1897), MetE (COG0620), MetK2 (COG1812)
